# Amino acid metabolism > biosynthesis > aspartate family > aspartate-derived amino acids > isoleucine > ketol-acid reductoisomerase

Organism: Oryza sativa Kitaake
Source: MapMan bin assignment (PLAZA 5.0)

Genes assigned to this bin (2):
- OsKitaake01g263600
- OsKitaake05g271700

Identifier: 4.1.2.2.8.4
Parent bin: Amino acid metabolism > biosynthesis > aspartate family > aspartate-derived amino acids > isoleucine
